MapMan bin: Photosynthesis > photophosphorylation > photosystem II > assembly > LHCII-stabilizing factor  (SEP3)
Species: Brassica napus
Database: MapMan bin assignment (PLAZA 5.0)
Identifier: 1.1.1.3.23
Parent bin: Photosynthesis > photophosphorylation > photosystem II > assembly

Genes assigned to this bin (8):
- C02p48420
- C09p29440
- C07p30810
- C07p48870
- A09p22860
- A03p50540
- A06p45280
- A02p30860
